# Solute transport > channels > VIC superfamily > cyclic nucleotide-gated cation channel (CNGC)

Organism: Helianthus annuus
Source: MapMan bin assignment (PLAZA 5.0)

Genes assigned to this bin (30):
HanXRQChr02g0033961, HanXRQChr17g0562711, HanXRQChr17g0562721, HanXRQChr02g0055861, HanXRQChr17g0562741, HanXRQChr13g0400111, HanXRQChr06g0181961, HanXRQChr02g0033941, HanXRQChr03g0071771, HanXRQChr14g0432711, HanXRQChr09g0246101, HanXRQChr14g0452651, HanXRQChr02g0031401, HanXRQChr07g0206541, HanXRQChr14g0432721, HanXRQChr03g0093421, HanXRQChr09g0265931, HanXRQChr03g0077231, HanXRQChr13g0411401, HanXRQChr12g0357611, HanXRQChr09g0246121, HanXRQChr03g0065361, HanXRQChr04g0101581, HanXRQChr02g0052351, HanXRQChr05g0136531,
HanXRQChr03g0080851, HanXRQChr07g0195301, HanXRQChr14g0462931, HanXRQChr14g0448691, HanXRQChr02g0031411

Identifier: 24.3.2.4
Parent bin: Solute transport > channels > VIC superfamily
